Ubiquinone and other terpenoid-quinone biosynthesis - Tyto alba (Barn owl)
KEGG pathway tala00130
Organism: Tyto alba (Barn owl) (Eukaryotes > Animals > Birds > Strigiformes)
Projected from a reference pathway through KEGG orthologs, so not all of it need apply to this organism.
Class: Metabolism > Metabolism of cofactors and vitamins

## Ubiquinone biosynthesis, eukaryotes, 4-hydroxybenzoate + polyprenyl-PP => ubiquinone (module M00128, complete in this genome)
1) 4-Hydroxybenzoate + all-trans-Polyprenyl diphosphate => 4-Hydroxy-3-polyprenylbenzoate. all-trans-Polyprenyl diphosphate + 4-Hydroxybenzoate <=> 4-Hydroxy-3-polyprenylbenzoate + Diphosphate (R05000, EC 2.5.1.39). Catalysed by 4-hydroxybenzoate polyprenyltransferase: COQ2 (104356064).
2) 4-Hydroxy-3-polyprenylbenzoate => 3,4-Dihydroxy-5-polyprenylbenzoate. 4-Hydroxy-3-polyprenylbenzoate + 2 Reduced [2Fe-2S] ferredoxin + Oxygen + 2 H+ <=> 3,4-Dihydroxy-5-polyprenylbenzoate + 2 Oxidized [2Fe-2S] ferredoxin + H2O (R08770, EC 1.14.15.45). Catalysed by 4-hydroxy-3-polyprenylbenzoate 5-hydroxylase / 2-methoxy-6-polyprenylphenol 4-hydroxylase: COQ6 (104367743).
3) 3,4-Dihydroxy-5-polyprenylbenzoate => 3-Methoxy-4-hydroxy-5-polyprenylbenzoate. 3,4-Dihydroxy-5-polyprenylbenzoate + S-Adenosyl-L-methionine <=> 3-Methoxy-4-hydroxy-5-polyprenylbenzoate + S-Adenosyl-L-homocysteine (R08771, EC 2.1.1.114). Catalysed by polyprenyldihydroxybenzoate methyltransferase / 3-demethylubiquinol 3-O-methyltransferase: COQ3 (104356353).
4) 3-Methoxy-4-hydroxy-5-polyprenylbenzoate => 2-Polyprenyl-6-methoxyphenol. 3-Methoxy-4-hydroxy-5-polyprenylbenzoate <=> 2-Polyprenyl-6-methoxyphenol + CO2 (R08772, EC 4.1.1.130). Catalysed by 4-hydroxy-3-methoxy-5-polyprenylbenzoate decarboxylase: COQ4 (104365931).
5) 2-Polyprenyl-6-methoxyphenol => 2-Methoxy-6-all-trans-polyprenyl-1,4-benzoquinol. 2-Polyprenyl-6-methoxyphenol + 2 Reduced [2Fe-2S] ferredoxin + Oxygen + 2 H+ <=> 2-Methoxy-6-all-trans-polyprenyl-1,4-benzoquinol + 2 Oxidized [2Fe-2S] ferredoxin + H2O (R13426, EC 1.14.15.46). Catalysed by 4-hydroxy-3-polyprenylbenzoate 5-hydroxylase / 2-methoxy-6-polyprenylphenol 4-hydroxylase: COQ6.
6) 2-Methoxy-6-all-trans-polyprenyl-1,4-benzoquinol => 5-Methoxy-2-methyl-3-(all-trans-polyprenyl)benzene-1,4-diol. S-Adenosyl-L-methionine + 2-Methoxy-6-all-trans-polyprenyl-1,4-benzoquinol <=> S-Adenosyl-L-homocysteine + 5-Methoxy-2-methyl-3-(all-trans-polyprenyl)benzene-1,4-diol (R09737, EC 2.1.1.201). Catalysed by 2-methoxy-6-polyprenyl-1,4-benzoquinol methylase: COQ5 (104356227).
7) 5-Methoxy-2-methyl-3-(all-trans-polyprenyl)benzene-1,4-diol <=> 2-Polyprenyl-3-methyl-6-methoxy-1,4-benzoquinone. Reaction R13456. No gene is listed for this step.
8) 2-Polyprenyl-3-methyl-6-methoxy-1,4-benzoquinone => 2-Polyprenyl-3-methyl-5-hydroxy-6-methoxy-1,4-benzoquinone. 2-Polyprenyl-3-methyl-6-methoxy-1,4-benzoquinone + NADH + Oxygen <=> 2-Polyprenyl-3-methyl-5-hydroxy-6-methoxy-1,4-benzoquinone + NAD+ + H2O (R13408, EC 1.14.13.253). Catalysed by 3-demethoxyubiquinone 3-hydroxylase (NADH): COQ7 (104364209).
9) 2-Polyprenyl-3-methyl-5-hydroxy-6-methoxy-1,4-benzoquinone <=> Ubiquinone. 2-Polyprenyl-3-methyl-5-hydroxy-6-methoxy-1,4-benzoquinone + S-Adenosyl-L-methionine <=> Ubiquinone + S-Adenosyl-L-homocysteine (R08781, EC 2.1.1.64). Catalysed by polyprenyldihydroxybenzoate methyltransferase / 3-demethylubiquinol 3-O-methyltransferase: COQ3.

## Further reactions
* 5-Methoxy-2-methyl-3-(all-trans-polyprenyl)benzene-1,4-diol => 3-Demethylubiquinol. 5-Methoxy-2-methyl-3-(all-trans-polyprenyl)benzene-1,4-diol + Reduced acceptor + Oxygen <=> 3-Demethylubiquinol + Acceptor + H2O (R12067, EC 1.14.99.60). Catalysed by 3-demethoxyubiquinol 3-hydroxylase: COQ7.
* Phylloquinol => Vitamin K1 epoxide. Gla protein + Vitamin K1 epoxide + H2O <=> Gla protein precursor + Phylloquinol + CO2 + Oxygen (R05144, EC 4.1.1.90). Catalysed by vitamin K-dependent gamma-carboxylase: GGCX (116963810).
* Vitamin K1 epoxide => Phylloquinone. Phylloquinone + Oxidized dithiothreitol + H2O <=> Vitamin K1 epoxide + Dithiothreitol (R03511, EC 1.17.4.4). Catalysed by vitamin-K-epoxide reductase (warfarin-sensitive): VKORC1L1 (104366804).
* Links 2-Polyprenyl-3-methyl-6-methoxy-1,4-benzoquinone and 2-Polyprenyl-3-methyl-5-hydroxy-6-methoxy-1,4-benzoquinone. 2-Polyprenyl-3-methyl-6-methoxy-1,4-benzoquinone + Reduced acceptor + Oxygen <=> 2-Polyprenyl-3-methyl-5-hydroxy-6-methoxy-1,4-benzoquinone + Acceptor + H2O (R08775, EC 1.14.13.-). Catalysed by 3-demethoxyubiquinol 3-hydroxylase: COQ7.
* Menaquinol => 2,3-Epoxymenaquinone. 2,3-Epoxymenaquinone + Gla protein + H2O <=> Menaquinol + Gla protein precursor + CO2 + Oxygen (R09991, EC 4.1.1.90). Catalysed by vitamin K-dependent gamma-carboxylase: GGCX.
* 2,3-Epoxymenaquinone => Menaquinone. 2,3-Epoxymenaquinone + Dithiothreitol <=> Menaquinone + Oxidized dithiothreitol + H2O (R09992, EC 1.17.4.4). Catalysed by vitamin-K-epoxide reductase (warfarin-sensitive): VKORC1L1.
* L-Tyrosine => 3-(4-Hydroxyphenyl)pyruvate. L-Tyrosine + 2-Oxoglutarate <=> 3-(4-Hydroxyphenyl)pyruvate + L-Glutamate (R00734, EC 2.6.1.5). Catalysed by tyrosine aminotransferase: TAT (104367955).
* 3-(4-Hydroxyphenyl)pyruvate => Homogentisate. 3-(4-Hydroxyphenyl)pyruvate + Oxygen <=> Homogentisate + CO2 (R02521, EC 1.13.11.27). Catalysed by 4-hydroxyphenylpyruvate dioxygenase: HPD (104358119).
* 2-Hexaprenyl-3-methyl-5-hydroxy-6-methoxy-1,4-benzoquinone => Ubiquinone. 2-Hexaprenyl-3-methyl-5-hydroxy-6-methoxy-1,4-benzoquinone + S-Adenosyl-L-methionine <=> Ubiquinone-6 + S-Adenosyl-L-homocysteine (R02175, EC 2.1.1.64). Catalysed by polyprenyldihydroxybenzoate methyltransferase / 3-demethylubiquinol 3-O-methyltransferase: COQ3.
* S-Adenosyl-L-methionine + 3-Demethylubiquinone-9 <=> S-Adenosyl-L-homocysteine + Ubiquinone-9 (R07235, EC 2.1.1.64). Catalysed by polyprenyldihydroxybenzoate methyltransferase / 3-demethylubiquinol 3-O-methyltransferase: COQ3.
* 2-Polyprenyl-6-methoxyphenol + Oxygen <=> 2-Polyprenyl-6-methoxy-1,4-benzoquinone + H2O (R08773, EC 1.14.13.-). Catalysed by 4-hydroxy-3-polyprenylbenzoate 5-hydroxylase / 2-methoxy-6-polyprenylphenol 4-hydroxylase: COQ6.
* 2-Polyprenyl-6-methoxy-1,4-benzoquinone + S-Adenosyl-L-methionine <=> 2-Polyprenyl-3-methyl-6-methoxy-1,4-benzoquinone + S-Adenosyl-L-homocysteine (R08774). Catalysed by 2-methoxy-6-polyprenyl-1,4-benzoquinol methylase: COQ5.

## Modules complete in this genome
* Ubiquinone biosynthesis, eukaryotes, 4-hydroxybenzoate + polyprenyl-PP => ubiquinone (M00128)
